L-valine biosynthesis in Phenylobacterium kunshanense

Class: Amino-acid biosynthesis. Proteins placed by automatic annotation (unreviewed entries).

Sub-pathway: L-valine from pyruvate
Step 1 of 4: acetolactate synthase (EC 2.2.1.6). Genes: DJ019_15345 (A0A328B878), DJ019_15315 (A0A328BAA1)
  2 pyruvate + H(+) = (2S)-2-acetolactate + CO2 [RHEA:25249]
Step 2 of 4: ketol-acid reductoisomerase (NADP(+)) (EC 1.1.1.86); ketol-acid reductoisomerase [NAD(P)(+)] (EC 1.1.1.383). Genes: ilvC (DJ019_11385, A0A328BHW5)
  (2R)-2,3-dihydroxy-3-methylbutanoate + NADP(+) = (2S)-2-acetolactate + NADPH + H(+) [RHEA:22068]
  (2R,3R)-2,3-dihydroxy-3-methylpentanoate + NADP(+) = (S)-2-ethyl-2-hydroxy-3-oxobutanoate + NADPH + H(+) [RHEA:13493]
Step 3 of 4: dihydroxy-acid dehydratase (EC 4.2.1.9). Genes: ilvD (DJ019_08905, A0A328BHC7)
  (2R,3R)-2,3-dihydroxy-3-methylpentanoate = (S)-3-methyl-2-oxopentanoate + H2O [RHEA:27694]
  (2R)-2,3-dihydroxy-3-methylbutanoate = 3-methyl-2-oxobutanoate + H2O [RHEA:24809]
Step 4 of 4: branched-chain-amino-acid transaminase (EC 2.6.1.42). Genes: ilvE (DJ019_13580, A0A328BBT8)
  L-valine + 2-oxoglutarate = 3-methyl-2-oxobutanoate + L-glutamate [RHEA:24813]
  L-leucine + 2-oxoglutarate = 4-methyl-2-oxopentanoate + L-glutamate [RHEA:18321]
  L-isoleucine + 2-oxoglutarate = (S)-3-methyl-2-oxopentanoate + L-glutamate [RHEA:24801]
